A KEGG organism pathway
Organism: Shewanella aestuarii (Prokaryotes > Bacteria > other Gammaproteobacteria > Shewanella)
Projected from a reference pathway through KEGG orthologs, so not all of it need apply to this organism.

Genes
- HBH39_10375: D-alanine--D-alanine ligase [K01921; EC 6.3.2.4]
- alr (HBH39_15275): alanine racemase [K01775; EC 5.1.1.1]
- murF (HBH39_16285): UDP-N-acetylmuramoyl-tripeptide--D-alanyl-D-alanine ligase [K01929; EC 6.3.2.10]
- mraY (HBH39_16280): phospho-N-acetylmuramoyl-pentapeptide-transferase [K01000; EC 2.7.8.13]
- murG (HBH39_16265): undecaprenyldiphospho-muramoylpentapeptide beta-N-acetylglucosaminyltransferase [K02563; EC 2.4.1.227]

Name of this pathway: Vancomycin resistance - Shewanella aestuarii
KEGG pathway saes01502
Class: Human Diseases > Drug resistance: antimicrobial
